Tricarboxylic acid cycle in Fructilactobacillus fructivorans

Class: Carbohydrate metabolism. Proteins placed by automatic annotation (unreviewed entries).

Sub-pathway: (S)-malate from fumarate
Step 1 of 1: fumarate hydratase (EC 4.2.1.2). Genes: fumC (LfDm3_0618, A0A0C1LYJ0)
  (S)-malate = fumarate + H2O [RHEA:12460]
